# External stimuli response > salinity > SOS (Salt Overly Sensitive) signalling pathway > pyridoxal kinase (SOS4/SNO1)

Organism: Glycine max
Source: MapMan bin assignment (MapMan store resource 533)

Genes assigned to this bin (2):
- LOC100811288 (pyridoxal kinase)
- LOC732558 (pyridoxal kinase)

Identifier: 26.6.1.3
Parent bin: External stimuli response > salinity > SOS (Salt Overly Sensitive) signalling pathway
